Solute transport > channels > MIP family
Trifolium pratense, MapMan bin assignment (PLAZA 5.0)

Identifier: 24.3.1
Parent bin: Solute transport > channels
Child terms with annotated genes: Solute transport > channels > MIP family > Nodulin-26-like intrinsic protein (NIP) (14); Solute transport > channels > MIP family > plasma membrane intrinsic protein (PIP) (11); Solute transport > channels > MIP family > tonoplast intrinsic protein (TIP) (4); Solute transport > channels > MIP family > small basic intrinsic protein (SIP) (5); Solute transport > channels > MIP family > X-intrinsic protein (XIP) (1)

Solute transport > channels > MIP family > Nodulin-26-like intrinsic protein (NIP) (14):
TPR.G17054, TPR.G17999, TPR.G19148, TPR.G19164, TPR.G26220, TPR.G27283, TPR.G28704, TPR.G33609, TPR.G35415, TPR.G38712, TPR.G39897, TPR.G4455, TPR.G6768, TPR.G7276

Solute transport > channels > MIP family > plasma membrane intrinsic protein (PIP) (11):
- TPR.G11632
- TPR.G15541
- TPR.G15977
- TPR.G15978
- TPR.G18265
- TPR.G1924
- TPR.G19849
- TPR.G2532
- TPR.G38540
- TPR.G40581
- TPR.G6620

Solute transport > channels > MIP family > tonoplast intrinsic protein (TIP) (4):
- TPR.G14002
- TPR.G20266
- TPR.G24545
- TPR.G31350

Solute transport > channels > MIP family > small basic intrinsic protein (SIP) (5):
TPR.G7472 TPR.G5889 TPR.G6107 TPR.G24656 TPR.G20690

Solute transport > channels > MIP family > X-intrinsic protein (XIP) (1):
- TPR.G15962
